Lipoprotein biosynthesis (signal peptide cleavage) in Erythrobacter mangrovi

Class: Protein modification. Proteins placed by automatic annotation (unreviewed entries).

Other members. Genes: lspA (HQR01_06115, A0A7D3XB39)
